Cell cycle organisation > mitosis and meiosis > chromosome segregation > centromere assembly and maintenance > chromosome passenger complex (CPC) > kinase component beta-AURORA
Medicago truncatula, MapMan bin assignment (PLAZA 5.0)

Identifier: 13.3.2.2.1.1
Parent bin: Cell cycle organisation > mitosis and meiosis > chromosome segregation > centromere assembly and maintenance > chromosome passenger complex (CPC)

Genes assigned to this bin (2):
- Medtr8g035890
- Medtr8g040300
